Path2Models BMID000000140726: Nitrogen metabolism
Organism: Thalassiosira pseudonana CCMP1335
10 reactions and 12 genes.
The model assigns no subsystems; reactions are grouped by the KEGG pathway of their KEGG reaction, so a group may be only a fragment of its pathway. Arrows are two-way because the pipeline did not curate directions.

reaction | equation | compartment | EC | gene rule | PMID
MNXR32767_i: L-Glutamate:ammonia ligase (ADP-forming) | H(+) + L-glutamine zwitterion + ADP + phosphate <=> NH4(+) + ATP + L-glutamate | intracellular | 6.3.1.2 | GLNA or GLNN | -
MNXR31609_i: L-Glutamate:NADP+ oxidoreductase (transaminating) | H(+) + 2-oxoglutarate + L-glutamine zwitterion + NADPH <=> NADP(+) + 2 L-glutamate | intracellular | 1.4.1.13 | THAPSDRAFT_29861 or GDH_2 or THAPSDRAFT_268335 or AAT2 or GDH_1 | -
MNXR31608_i: L-glutamate:NAD+ oxidoreductase (transaminating) | H(+) + NADH(2-) + 2-oxoglutarate + L-glutamine zwitterion <=> NAD(+) + 2 L-glutamate | intracellular | 1.4.1.14 | THAPSDRAFT_29861 or GDH_2 or THAPSDRAFT_268335 or AAT2 or GDH_1 | -
MNXR32818_i: L-glutamate:NAD+ oxidoreductase (deaminating) | H2O + NAD(+) + L-glutamate <=> H(+) + NADH(2-) + NH4(+) + 2-oxoglutarate | intracellular | 1.4.1.2, 1.4.1.3, 1.4.1.4 | THAPSDRAFT_268335 or GDH_2 or GDH_1 or THAPSDRAFT_29861 or AAT2 | -
MNXR33333_i: L-Glutamate:NADP+ oxidoreductase (deaminating) | H2O + NADP(+) + L-glutamate <=> H(+) + NH4(+) + 2-oxoglutarate + NADPH | intracellular | 1.4.1.13, 1.4.1.2, 1.4.1.3, 1.4.1.4 | GDH_2 or GDH_1 or THAPSDRAFT_268335 or THAPSDRAFT_29861 or AAT2 | -
MNXR35431_i: L-glutamate:ferredoxin oxidoreductase (transaminating) | 2 H(+) + 2 reduced ferredoxin + 2-oxoglutarate + L-glutamine zwitterion <=> 2 oxidized ferredoxin + 2 L-glutamate | intracellular | 1.4.7.1 | glsF | -
MNXR56716_i: Ammonia:ferredoxin oxidoreductase | 7 H(+) + nitrite + 6 reduced ferredoxin <=> NH4(+) + 6 oxidized ferredoxin + 2 H2O | intracellular | 1.7.7.1 | NIR_2 | -
MNXR6370_i: Carbon-dioxide:ammonia ligase (ADP-forming,carbamate-phosphorylating) | 3 H(+) + carbamoyl phosphate(2-) + 2 ADP + phosphate <=> CO(2) + NH4(+) + H2O + 2 ATP | intracellular | 6.3.4.16 | THAPSDRAFT_40323 | -
MNXR8787_i: Cyanate C-N-lyase | H(+) + CO(2) + carbamate <=> H(+) + isocyanic acid + bicarbonate | intracellular | 4.2.1.104 | CYN | -
MNXR59104_i: ethylnitronate:oxygen 2-oxidoreductase (nitrite-forming) | H(+) + nitrite + H2O + flavin mononucleotide + acetaldehyde <=> FMNH2 + nitroethane + dioxygen | intracellular | 1.13.12.16 | THAPSDRAFT_22961 | -

Genes: THAPSDRAFT_29861, GDH_2, THAPSDRAFT_268335, AAT2, GDH_1, GLNA, GLNN, THAPSDRAFT_40323, glsF, THAPSDRAFT_22961, NIR_2, CYN